Multi-process regulation > phosphatidylinositol and inositol phosphate system > degradation > myo-inositol-1-phosphate phosphatase
Allium sativum, MapMan bin assignment (PLAZA 5.0)

Identifier: 27.5.2.1
Parent bin: Multi-process regulation > phosphatidylinositol and inositol phosphate system > degradation

Genes assigned to this bin (1):
- Asa8G02355
